Purine nucleoside salvage in Acanthaster planci

Class: Purine metabolism. Proteins placed by automatic annotation (unreviewed entries).

Member: purine-nucleoside phosphorylase (EC 2.4.2.1). Genes: LOC110984761 (A0A8B7Z5M3)
  inosine + phosphate = alpha-D-ribose 1-phosphate + hypoxanthine [RHEA:27646]
  guanosine + phosphate = alpha-D-ribose 1-phosphate + guanine [RHEA:13233]
  2'-deoxyinosine + phosphate = 2-deoxy-alpha-D-ribose 1-phosphate + hypoxanthine [RHEA:27750]
  2'-deoxyguanosine + phosphate = 2-deoxy-alpha-D-ribose 1-phosphate + guanine [RHEA:27738]
